One carbon pool by folate - Streptococcus oriscaviae
KEGG pathway sos00670
Organism: Streptococcus oriscaviae (Prokaryotes > Bacteria > Bacilli > Streptococcus)
The steps and any description are KEGG's general ones. This genome's genes are matched to them by orthology.
Class: Metabolism > Metabolism of cofactors and vitamins

C1-unit interconversion, prokaryotes (module M00140, complete in this genome)
(1) Tetrahydrofolate <=> 5,10-Methylenetetrahydrofolate. 5,10-Methylenetetrahydrofolate + Glycine + H2O <=> Tetrahydrofolate + L-Serine (R00945, EC 2.1.2.1). Catalysed by glycine hydroxymethyltransferase: INT76_01550.
(2) 5,10-Methylenetetrahydrofolate <=> 5,10-Methenyltetrahydrofolate. 5,10-Methylenetetrahydrofolate + NADP+ <=> 5,10-Methenyltetrahydrofolate + NADPH (R01220, EC 1.5.1.5). Catalysed by methylenetetrahydrofolate dehydrogenase (NADP+) / methenyltetrahydrofolate cyclohydrolase: INT76_03750.
(3) 5,10-Methenyltetrahydrofolate <=> 10-Formyltetrahydrofolate. 5,10-Methenyltetrahydrofolate + H2O <=> 10-Formyltetrahydrofolate + H+ (R01655, EC 3.5.4.9). Catalysed by methylenetetrahydrofolate dehydrogenase (NADP+) / methenyltetrahydrofolate cyclohydrolase: INT76_03750.
(4) 10-Formyltetrahydrofolate <=> Tetrahydrofolate. Tetrahydrofolate + Formate + ATP <=> ADP + Orthophosphate + 10-Formyltetrahydrofolate (R00943, EC 6.3.4.3). Catalysed by formate--tetrahydrofolate ligase: INT76_01995.

Further reactions
- L-Methionine => S-Adenosyl-L-methionine. Orthophosphate + Diphosphate + S-Adenosyl-L-methionine <=> ATP + L-Methionine + H2O (R00177, EC 2.5.1.6). Catalysed by S-adenosylmethionine synthetase: metK (INT76_03455), metK (INT76_08870).
- 5-Methyltetrahydrofolate <=> Tetrahydrofolate. 5-Methyltetrahydrofolate + L-Homocysteine <=> Tetrahydrofolate + L-Methionine (R00946, EC 2.1.1.13). Catalysed by methionine synthase / methylenetetrahydrofolate reductase (NADH): INT76_08790.
- 5,10-Methylenetetrahydrofolate <=> Dihydrofolate. dUMP + 5,10-Methylenetetrahydrofolate <=> Dihydrofolate + dTMP (R02101, EC 2.1.1.45). Catalysed by thymidylate synthase: INT76_01395.
- Dihydrofolate <=> Tetrahydrofolate. Tetrahydrofolate + NAD+ <=> Dihydrofolate + NADH + H+ (R00936, EC 1.5.1.3). Catalysed by dihydrofolate reductase: INT76_01400.
- Dihydrofolate <=> Tetrahydrofolate. Tetrahydrofolate + NADP+ <=> Dihydrofolate + NADPH + H+ (R00939, EC 1.5.1.3). Catalysed by dihydrofolate reductase: INT76_01400.
- 5,10-Methylenetetrahydrofolate => 5-Methyltetrahydrofolate. 5-Methyltetrahydrofolate + NAD+ <=> 5,10-Methylenetetrahydrofolate + NADH + H+ (R07168, EC 1.5.1.54). Catalysed by methylenetetrahydrofolate reductase (NADH): metF (INT76_09550); methionine synthase / methylenetetrahydrofolate reductase (NADH): INT76_08790.
- Folinic acid => 5,10-Methenyltetrahydrofolate. ATP + Folinic acid + H+ <=> ADP + Orthophosphate + 5,10-Methenyltetrahydrofolate (R02301, EC 6.3.3.2). Catalysed by 5-formyltetrahydrofolate cyclo-ligase: INT76_07860.
- 5,10-Methenyltetrahydrofolate => Tetrahydrofolate. 5'-Phosphoribosylglycinamide + 5,10-Methenyltetrahydrofolate + H2O <=> 5'-Phosphoribosyl-N-formylglycinamide + Tetrahydrofolate (R04326, EC 2.1.2.2). Catalysed by phosphoribosylglycinamide formyltransferase 1: purN (INT76_06995).
- 10-Formyltetrahydrofolate <=> Tetrahydrofolate. 10-Formyltetrahydrofolate + 5'-Phosphoribosylglycinamide <=> Tetrahydrofolate + 5'-Phosphoribosyl-N-formylglycinamide (R04325, EC 2.1.2.2). Catalysed by phosphoribosylglycinamide formyltransferase 1: purN.
- 10-Formyltetrahydrofolate <=> Tetrahydrofolate. 10-Formyltetrahydrofolate + 1-(5'-Phosphoribosyl)-5-amino-4-imidazolecarboxamide <=> Tetrahydrofolate + 1-(5'-Phosphoribosyl)-5-formamido-4-imidazolecarboxamide (R04560, EC 2.1.2.3). Catalysed by phosphoribosylaminoimidazolecarboxamide formyltransferase / IMP cyclohydrolase: purH (INT76_06990).
- L-Homocysteine => L-Methionine. S-Methyl-L-methionine + L-Homocysteine <=> 2 L-Methionine (R11063, EC 2.1.1.10). Catalysed by homocysteine S-methyltransferase: mmuM (INT76_07985).
- Folate => Tetrahydrofolate. Tetrahydrofolate + 2 NAD+ <=> Folate + 2 NADH + 2 H+ (R00937, EC 1.5.1.3). Catalysed by dihydrofolate reductase: INT76_01400.
- Folate => Tetrahydrofolate. Tetrahydrofolate + 2 NADP+ <=> Folate + 2 NADPH + 2 H+ (R00940, EC 1.5.1.3). Catalysed by dihydrofolate reductase: INT76_01400.
- Folate <=> Dihydrofolate. Dihydrofolate + NAD+ <=> Folate + NADH + H+ (R02235, EC 1.5.1.3). Catalysed by dihydrofolate reductase: INT76_01400.
- Folate <=> Dihydrofolate. Dihydrofolate + NADP+ <=> Folate + NADPH + H+ (R02236, EC 1.5.1.3). Catalysed by dihydrofolate reductase: INT76_01400.

Other genes on the map
- lpdA (INT76_04750): dihydrolipoyl dehydrogenase [K00382; EC 1.8.1.4]

Modules complete in this genome
- C1-unit interconversion, prokaryotes (M00140)
